7,8-dihydroneopterin triphosphate biosynthesis in Araneus ventricosus

Class: Cofactor biosynthesis. Proteins placed by automatic annotation (unreviewed entries).

Other members. Genes: AVEN_3688_1 (A0A4Y2A6T9), Gch1_0 (AVEN_17181_1, A0A4Y2C684), GCH1 (AVEN_267335_1, A0A4Y2DL73)
